# mRNA surveillance pathway - Oncorhynchus tshawytscha (Chinook salmon)
KEGG pathway otw03015
Organism: Oncorhynchus tshawytscha (Chinook salmon) (Eukaryotes > Animals > Fishes > other Teleostei)
Projected from a reference pathway through KEGG orthologs, so not all of it need apply to this organism.
Class: Genetic Information Processing > Translation

The mRNA surveillance pathway is a quality control mechanism that detects and degrades abnormal mRNAs. These pathways include nonsense-mediated mRNA decay (NMD), nonstop mRNA decay (NSD), and no-go decay (NGD). NMD is a mechanism that eliminates mRNAs containing premature translation-termination codons (PTCs). In vertebrates, PTCs trigger efficient NMD when located upstream of an exon junction complex (EJC). Upf3, together with Upf1 and Upf2, may signal the presence of the PTC to the 5'end of the transcript, resulting in decapping and rapid exonucleolytic digestion of the mRNA. In the NSD pathway, which targets mRNAs lacking termination codons, the ribosome is believed to translate through the 3' untranslated region and stall at the end of the poly(A) tail. NSD involves an eRF3-like protein, Ski7p, which is hypothesized to bind the empty A site of the ribosome and recruit the exosome to degrade the mRNA from the 3' end. NGD targets mRNAs with stalls in translation elongation for endonucleolytic cleavage in a process involving the Dom34 and Hbs1 proteins.

Interactions and regulation (reference wiring, genes placed by orthology)
* 112221003 [NCBP1]/112256285 [NCBP1] binds ncbp2 and 112244604 [UPF1] group (112244604 [UPF1], 112250731 [UPF1], 112252121 [UPF1], 112260316 [UPF1]).
* 112249224 [NUDT21]/112252350 [NUDT21]/112263726 [NUDT21] binds cpsf6/112247041 [CPSF6_7]/112263811 [CPSF6_7].
* 112220963 [CLP1]/112256261 [CLP1] binds pcf11.
* The complex of 112231197 [FIP1L1]/112249094 [FIP1L1] + cpsf3 + 112217929 [CPSF2]/112250476 [CPSF2] + 112229663 [CPSF1]/112264647 [CPSF1] + 112240642 [CPSF4]/121844242 [CPSF4] binds the complex of wdr33 + 112244867 [WDR82]/112254301 [WDR82] + ppp1cab group (ppp1cab, 112214774 [PPP1C], 112217890 [PPP1C], 112248359 [PPP1C], 112250506 [PPP1C], 112258985 [PPP1C], 112259017 [PPP1C], 112260058 [PPP1C], 112263044 [PPP1C]) + ssu72/112254550 [SSU72].
* nxf1a/112228818 [NXF]/112231326 [NXF] binds nxt2.
* sympk binds the complex of cstf1 + cstf2/112256162 [CSTF2] + cstf3.
* dazap1 group (dazap1, msi1b, 112215629 [MSI], 112248388 [MSI], 112250268 [MSI], 112250755 [MSI], 112254770 [MSI], 112257639 [MSI], 112265653 [MSI], 112267442 [MSI]) binds pabpc1l group (pabpc1l, 112236199 [PABPC], 112240016 [PABPC], 112245278 [PABPC], 112256600 [PABPC], 112261932 [PABPC], 112266556 [PABPC]).
* 112220821 [ETF1] group (112220821 [ETF1], 112250295 [ETF1], 112256135 [ETF1], 112257607 [ETF1]) binds the complex of 112244604 [UPF1] group + 112214404 [UPF2]/112216800 [UPF2] + upf3b group (upf3b, 112225064 [UPF3], 112234757 [UPF3], 112256378 [UPF3]).
* The complex of 112244604 [UPF1] group + 112214404 [UPF2]/112216800 [UPF2] + upf3b group binds gspt1/gspt1l/112258799 [ERF3].
* gspt1/gspt1l/112258799 [ERF3] binds pabpc1l group.
* 112226968 [SMG7]/112260446 [SMG7] binds smg5/112229656 [SMG5] and 112244604 [UPF1] group.
* smg5/112229656 [SMG5] binds 112244604 [UPF1] group.
* ppp2cb group (ppp2cb, ppp2r1bb, ppp2r2ab, ppp2r2bb, ppp2r3b, ppp2r3c, ppp2r5b, ppp2r5a, 112221252 [PPP2C], 112228204 [PPP2C], 112247251 [PPP2C], 112248938 [PPP2C], 112255883 [PPP2C], 112258092 [PPP2C], 112266709 [PPP2R1], 112220790 [PPP2R2], 112228284 [PPP2R2], 112231059 [PPP2R2], 112236300 [PPP2R2], 112238906 [PPP2R2], 112248440 [PPP2R2], 112253055 [PPP2R2], 112254675 [PPP2R2], 112255655 [PPP2R2], 112257011 [PPP2R2], 112262957 [PPP2R2], 121844930 [PPP2R2], 121846012 [PPP2R3], 112214486 [PPP2R5], 112217429 [PPP2R5], 112217877 [PPP2R5], 112248704 [PPP2R5], 112250544 [PPP2R5], 112252899 [PPP2R5], 112253491 [PPP2R5], 112256394 [PPP2R5], 112261700 [PPP2R5], 112262090 [PPP2R5]) binds smg5/112229656 [SMG5] and smg6/112230696 [SMG6].
* smg6/112230696 [SMG6] binds 112244604 [UPF1] group.
* 112253220 [HBS1] binds pelo.

Genes
* rnmt (112229374): mRNA cap guanine-N7 methyltransferase [K00565; EC 2.1.1.56]
* 112220821: eukaryotic peptide chain release factor subunit 1-like [K03265]
* 112250295: eukaryotic peptide chain release factor subunit 1 [K03265]
* 112256135: eukaryotic peptide chain release factor subunit 1 [K03265]
* 112257607: eukaryotic peptide chain release factor subunit 1 [K03265]
* gspt1 (112224414): eukaryotic peptide chain release factor GTP-binding subunit ERF3A [K03267]
* 112258799: eukaryotic peptide chain release factor GTP-binding subunit ERF3A [K03267]
* gspt1l (112259053): G1 to S phase transition 1, like isoform X1 [K03267]
* ppp2r1bb (112265053): serine/threonine-protein phosphatase 2A 65 kDa regulatory subunit A beta isoform [K03456]
* 112266709: serine/threonine-protein phosphatase 2A 65 kDa regulatory subunit A beta isoform [K03456]
* ppp2r2ab (112219377): serine/threonine-protein phosphatase 2A 55 kDa regulatory subunit B alpha isoform [K04354]
* 112220790: serine/threonine-protein phosphatase 2A 55 kDa regulatory subunit B beta isoform isoform X1 [K04354]
* 112228284: serine/threonine-protein phosphatase 2A 55 kDa regulatory subunit B beta isoform isoform X1 [K04354]
* 112231059: serine/threonine-protein phosphatase 2A 55 kDa regulatory subunit B alpha isoform-like [K04354]
* 112236300: serine/threonine-protein phosphatase 2A 55 kDa regulatory subunit B delta isoform isoform X1 [K04354]
* 112238906: serine/threonine-protein phosphatase 2A 55 kDa regulatory subunit B beta isoform-like [K04354]
* 112248440: serine/threonine-protein phosphatase 2A 55 kDa regulatory subunit B alpha isoform [K04354]
* 112253055: serine/threonine-protein phosphatase 2A 55 kDa regulatory subunit B delta isoform [K04354]
* 112254675: serine/threonine-protein phosphatase 2A 55 kDa regulatory subunit B delta isoform isoform X1 [K04354]
* 112255655: serine/threonine-protein phosphatase 2A 55 kDa regulatory subunit B beta isoform isoform X1 [K04354]
* 112257011: serine/threonine-protein phosphatase 2A 55 kDa regulatory subunit B beta isoform-like isoform X1 [K04354]
* ppp2r2bb (112258290): protein phosphatase 2, regulatory subunit B, beta b isoform X1 [K04354]
* 112262957: serine/threonine-protein phosphatase 2A 55 kDa regulatory subunit B alpha isoform isoform X1 [K04354]
* 121844930: serine/threonine-protein phosphatase 2A 55 kDa regulatory subunit B gamma isoform-like isoform X1 [K04354]
* 112221252: serine/threonine-protein phosphatase 2A catalytic subunit alpha isoform isoform X1 [K04382; EC 3.1.3.16]
* 112228204: serine/threonine-protein phosphatase 2A catalytic subunit alpha isoform-like [K04382; EC 3.1.3.16]
* ppp2cb (112246744): serine/threonine-protein phosphatase 2A catalytic subunit beta isoform [K04382; EC 3.1.3.16]
* 112247251: serine/threonine-protein phosphatase 2A catalytic subunit beta isoform [K04382; EC 3.1.3.16]
* 112248938: serine/threonine-protein phosphatase 2A catalytic subunit beta isoform [K04382; EC 3.1.3.16]
* 112255883: serine/threonine-protein phosphatase 2A catalytic subunit alpha isoform [K04382; EC 3.1.3.16]
* 112258092: serine/threonine-protein phosphatase 2A catalytic subunit alpha isoform-like [K04382; EC 3.1.3.16]
* sympk (112231253): symplekin isoform X1 [K06100]
* 112214774: serine/threonine-protein phosphatase PP1-beta catalytic subunit isoform X1 [K06269; EC 3.1.3.16]
* 112217890: serine/threonine-protein phosphatase PP1-beta catalytic subunit [K06269; EC 3.1.3.16]
* ppp1cab (112223856): protein phosphatase 1, catalytic subunit, alpha isozyme b [K06269; EC 3.1.3.16]
* 112248359: serine/threonine-protein phosphatase PP1-gamma catalytic subunit A [K06269; EC 3.1.3.16]
* 112250506: serine/threonine-protein phosphatase PP1-beta catalytic subunit-like [K06269; EC 3.1.3.16]
* 112258985: serine/threonine-protein phosphatase alpha-2 isoform [K06269; EC 3.1.3.16]
* 112259017: serine/threonine-protein phosphatase alpha-2 isoform [K06269; EC 3.1.3.16]
* 112260058: serine/threonine-protein phosphatase PP1-beta catalytic subunit isoform X1 [K06269; EC 3.1.3.16]
* 112263044: serine/threonine-protein phosphatase PP1-gamma catalytic subunit A [K06269; EC 3.1.3.16]
* pelo (112223861): protein pelota homolog isoform X1 [K06965]
* 112230696: telomerase-binding protein EST1A-like [K11124; EC 3.1.-.-]
* smg6 (112236493): telomerase-binding protein EST1A [K11124; EC 3.1.-.-]
* smg5 (112222990): protein SMG5 [K11125]
* 112229656: protein SMG5 [K11125]
* ppp2r3b (112225073): serine/threonine-protein phosphatase 2A regulatory subunit B'' subunit beta isoform X1 [K11583]
* ppp2r3c (112256805): serine/threonine-protein phosphatase 2A regulatory subunit B'' subunit gamma [K11583]
* 121846012: serine/threonine-protein phosphatase 2A regulatory subunit B'' subunit alpha-like isoform X1 [K11583]
* 112214486: serine/threonine-protein phosphatase 2A 56 kDa regulatory subunit beta isoform isoform X1 [K11584]
* 112217429: serine/threonine-protein phosphatase 2A 56 kDa regulatory subunit alpha isoform [K11584]
* 112217877: serine/threonine-protein phosphatase 2A 56 kDa regulatory subunit gamma isoform isoform X1 [K11584]
* ppp2r5b (112237959): serine/threonine-protein phosphatase 2A 56 kDa regulatory subunit beta isoform [K11584]
* 112248704: serine/threonine-protein phosphatase 2A 56 kDa regulatory subunit epsilon isoform isoform X1 [K11584]
* ppp2r5a (112249955): serine/threonine-protein phosphatase 2A 56 kDa regulatory subunit alpha isoform [K11584]
* 112250544: serine/threonine-protein phosphatase 2A 56 kDa regulatory subunit gamma isoform isoform X1 [K11584]
* 112252899: serine/threonine-protein phosphatase 2A 56 kDa regulatory subunit delta isoform isoform X1 [K11584]
* 112253491: serine/threonine-protein phosphatase 2A 56 kDa regulatory subunit delta isoform [K11584]
* 112256394: serine/threonine-protein phosphatase 2A 56 kDa regulatory subunit gamma isoform isoform X1 [K11584]
* 112261700: serine/threonine-protein phosphatase 2A 56 kDa regulatory subunit epsilon isoform isoform X1 [K11584]
* 112262090: serine/threonine-protein phosphatase 2A 56 kDa regulatory subunit gamma isoform isoform X1 [K11584]
* ddx39b (112264312): LOW QUALITY PROTEIN: DEAD (Asp-Glu-Ala-Asp) box polypeptide 39B [K12812; EC 5.6.2.7]
* 112214863: LOW QUALITY PROTEIN: apoptotic chromatin condensation inducer in the nucleus-like [K12875]
* acin1a (112226706): LOW QUALITY PROTEIN: apoptotic chromatin condensation inducer in the nucleus [K12875]
* acin1b (112235593): LOW QUALITY PROTEIN: apoptotic chromatin condensation inducer 1b [K12875]
* 112259628: histone-lysine N-methyltransferase, H3 lysine-79 specific [K12875]
* 112260765: apoptotic chromatin condensation inducer in the nucleus isoform X1 [K12875]
* 112222986: RNA-binding protein 8A isoform X1 [K12876]
* 112229619: RNA-binding protein 8A isoform X1 [K12876]
* 112250324: protein mago nashi homolog [K12877]
* magoh (112251346): protein mago nashi homolog [K12877]
* 112234996: THO complex subunit 4 isoform X1 [K12881]
* 112234997: THO complex subunit 4-like [K12881]
* 112245601: THO complex subunit 4 [K12881]
* 112245839: THO complex subunit 4 [K12881]
* 112221003: nuclear cap-binding protein subunit 1 isoform X1 [K12882]
* 112256285: nuclear cap-binding protein subunit 1 isoform X1 [K12882]
* ncbp2 (112251421): nuclear cap-binding protein subunit 2 isoform X1 [K12883]
* 112230416: eukaryotic initiation factor 4A-III [K13025; EC 5.6.2.7]
* 112266127: eukaryotic initiation factor 4A-III [K13025; EC 5.6.2.7]
* 112251726: RNA-binding protein FUS isoform X1 [K13098]
* 112265044: RNA-binding protein FUS isoform X1 [K13098]
* 112266700: RNA-binding protein FUS isoform X1 [K13098]
* 112244926: pinin [K13114]
* pnn (112256811): pinin [K13114]
* pabpc1l (112222273): polyadenylate-binding protein 1-like isoform X3 [K13126]
* 112236199: polyadenylate-binding protein 1A [K13126]
* 112240016: polyadenylate-binding protein 1A isoform X1 [K13126]
* 112245278: E3 ubiquitin-protein ligase TRIM47 isoform X1 [K13126]
* 112256600: polyadenylate-binding protein 4 [K13126]
* 112261932: polyadenylate-binding protein 4 [K13126]
* 112266556: polyadenylate-binding protein 1A-like [K13126]
* 112256604: serine/arginine repetitive matrix protein 1 isoform X1 [K13171]
* 112261923: serine/arginine repetitive matrix protein 1 isoform X1 [K13171]
* rngtt (112217500): mRNA-capping enzyme [K13917; EC 2.7.7.50, 3.6.1.74]
* nxf1a (112221171): nuclear RNA export factor 1 isoform X1 [K14284]
* 112228818: nuclear RNA export factor 1 [K14284]
* 112231326: nuclear RNA export factor 1 [K14284]
* nxt2 (112236578): NTF2-related export protein 2 [K14285]
* 112216235: partner of Y14 and mago A [K14294]
* 112221857: partner of Y14 and mago B [K14294]
* 112225934: LOW QUALITY PROTEIN: protein CASC3 [K14323]
* 112258560: LOW QUALITY PROTEIN: protein CASC3-like [K14323]
* 112235970: histone deacetylase complex subunit SAP18 [K14324]
* 112239130: histone deacetylase complex subunit SAP18 [K14324]
* 112223529: RNA-binding protein with serine-rich domain 1-like isoform X2 [K14325]
* 112263789: RNA-binding protein with serine-rich domain 1 [K14325]
* 112244604: regulator of nonsense transcripts 1 [K14326; EC 5.6.2.5, 5.6.2.3]
* 112250731: regulator of nonsense transcripts 1 isoform X1 [K14326; EC 5.6.2.5, 5.6.2.3]
* 112252121: regulator of nonsense transcripts 1 isoform X1 [K14326; EC 5.6.2.5, 5.6.2.3]
* 112260316: regulator of nonsense transcripts 1 isoform X1 [K14326; EC 5.6.2.5, 5.6.2.3]
* 112214404: regulator of nonsense transcripts 2-like isoform X1 [K14327]
* 112216800: regulator of nonsense transcripts 2-like isoform X1 [K14327]
* 112225064: regulator of nonsense transcripts 3A isoform X1 [K14328]
* 112234757: regulator of nonsense transcripts 3A isoform X1 [K14328]
* upf3b (112244896): regulator of nonsense transcripts 3B isoform X1 [K14328]
* 112256378: regulator of nonsense transcripts 3B [K14328]
* 112217947: poly(A) polymerase alpha [K14376; EC 2.7.7.19]
* 112235641: poly(A) polymerase type 3 isoform X1 [K14376; EC 2.7.7.19]
* papolg (112253208): poly(A) polymerase gamma [K14376; EC 2.7.7.19]
* 112215301: polyadenylate-binding protein 2 isoform X1 [K14396]
* pabpn1 (112227819): polyadenylate-binding protein 2 isoform X1 [K14396]
* 112236976: embryonic polyadenylate-binding protein 2-B isoform X1 [K14396]
* 112249115: embryonic polyadenylate-binding protein 2-B isoform X1 [K14396]
* 112249224: cleavage and polyadenylation specificity factor subunit 5 [K14397]
* 112252350: cleavage and polyadenylation specificity factor subunit 5 [K14397]
* 112263726: cleavage and polyadenylation specificity factor subunit 5 [K14397]
* cpsf6 (112239881): LOW QUALITY PROTEIN: cleavage and polyadenylation specificity factor subunit 6 [K14398]
* 112247041: cleavage and polyadenylation specificity factor subunit 7 isoform X1 [K14398]
* 112263811: cleavage and polyadenylation specificity factor subunit 7 isoform X1 [K14398]
* 112220963: polyribonucleotide 5'-hydroxyl-kinase Clp1 [K14399; EC 2.7.1.78]
* 112256261: polyribonucleotide 5'-hydroxyl-kinase Clp1 [K14399; EC 2.7.1.78]
* pcf11 (112216713): pre-mRNA cleavage complex 2 protein Pcf11 isoform X1 [K14400]
* 112229663: cleavage and polyadenylation specificity factor subunit 1 [K14401]
* 112264647: cleavage and polyadenylation specificity factor subunit 1 [K14401]
* 112217929: cleavage and polyadenylation specificity factor subunit 2 isoform X1 [K14402]
* 112250476: cleavage and polyadenylation specificity factor subunit 2-like [K14402]
* cpsf3 (112217456): cleavage and polyadenylation specificity factor subunit 3 [K14403; EC 3.1.27.-]
* 112240642: LOW QUALITY PROTEIN: cleavage and polyadenylation specificity factor subunit 4 [K14404]
* 121844242: cleavage and polyadenylation specificity factor subunit 4-like [K14404]
* 112231197: pre-mRNA 3'-end-processing factor FIP1 isoform X1 [K14405]
* 112249094: pre-mRNA 3'-end-processing factor FIP1 isoform X4 [K14405]
* cstf1 (112237604): cleavage stimulation factor subunit 1 [K14406]
* cstf2 (112224219): cleavage stimulation factor subunit 2 isoform X1 [K14407]
* 112256162: cleavage stimulation factor subunit 2 isoform X1 [K14407]
* cstf3 (112238475): cleavage stimulation factor subunit 3 [K14408]
* 112226968: protein SMG7 isoform X3 [K14409]
* 112260446: protein SMG7-like isoform X1 [K14409]
* 112215629: RNA-binding protein Musashi homolog 1 [K14411]
* 112248388: RNA-binding protein Musashi homolog 1 isoform X1 [K14411]
* 112250268: RNA-binding protein Musashi homolog 2 isoform X4 [K14411]
* 112250755: DAZ-associated protein 1 isoform X1 [K14411]
* dazap1 (112252154): DAZ-associated protein 1 isoform X1 [K14411]
* 112254770: LOW QUALITY PROTEIN: RNA-binding protein Musashi homolog 1 [K14411]
* 112257639: RNA-binding protein Musashi homolog 2 isoform X1 [K14411]
* msi1b (112263025): RNA-binding protein Musashi homolog 1 isoform X1 [K14411]
* 112265653: RNA-binding protein Musashi homolog 2 [K14411]
* 112267442: RNA-binding protein Musashi homolog 2 isoform X1 [K14411]
* 112253220: HBS1-like protein isoform X1 [K14416]
* 112244867: WD repeat-containing protein 82 isoform X1 [K14962]
* 112254301: WD repeat-containing protein 82 isoform X1 [K14962]
* wdr33 (112259563): pre-mRNA 3' end processing protein WDR33 isoform X1 [K15542]
* ssu72 (112218012): RNA polymerase II subunit A C-terminal domain phosphatase SSU72 [K15544; EC 3.1.3.16]
* 112254550: RNA polymerase II subunit A C-terminal domain phosphatase SSU72 isoform X1 [K15544; EC 3.1.3.16]
* ddx19a (112216280): ATP-dependent RNA helicase DDX19A isoform X1 [K18655; EC 5.6.2.7]
* 112221808: ATP-dependent RNA helicase DDX19A isoform X1 [K18655; EC 5.6.2.7]
* ddx19b (112221840): ATP-dependent RNA helicase DDX19B [K18655; EC 5.6.2.7]
* gle1 (112263065): nucleoporin GLE1 [K18723]
* tardbpa (112232611): TAR DNA binding protein, like isoform X1 [K23600]
* 112240771: TAR DNA-binding protein 43 isoform X1 [K23600]
* tardbpb (112247071): TAR DNA-binding protein 43 [K23600]
* 112254245: TAR DNA-binding protein 43-like [K23600]
